Organism: Zea mays
Source: MapMan bin assignment (MapMan store resource 537)

Component CHLD (1):
- LOC103625782 (magnesium-chelatase subunit ChlD, chloroplastic)

Component CHLH (2):
- LOC100382191 (uncharacterized LOC100382191)
- LOC100383266 (uncharacterized LOC100383266)

Component CHLI (1):
LOC732841

Accessory component GUN4 (1):
- LOC100273248 (genomes uncoupled4-like protein)

MapMan bin: Coenzyme metabolism > chlorophyll metabolism > chlorophyll biosynthesis > magnesium-chelatase complex
Identifier: 7.13.1.1
Parent bin: Coenzyme metabolism > chlorophyll metabolism > chlorophyll biosynthesis
Child terms with annotated genes: Coenzyme metabolism > chlorophyll metabolism > chlorophyll biosynthesis > magnesium-chelatase complex > component CHLD (1); Coenzyme metabolism > chlorophyll metabolism > chlorophyll biosynthesis > magnesium-chelatase complex > component CHLH (2); Coenzyme metabolism > chlorophyll metabolism > chlorophyll biosynthesis > magnesium-chelatase complex > component CHLI (1); Coenzyme metabolism > chlorophyll metabolism > chlorophyll biosynthesis > magnesium-chelatase complex > accessory component GUN4 (1)
